MapMan bin: Protein translocation > peroxisome > importomer translocation system > receptor polyubiquitination system > component Pex2
Species: Davidia involucrata
Database: MapMan bin assignment (PLAZA 5.0)
Identifier: 23.4.1.4.1
Parent bin: Protein translocation > peroxisome > importomer translocation system > receptor polyubiquitination system

Genes assigned to this bin (2):
- Dinv30470
- Dinv38008
